L-tyrosine biosynthesis in Aspergillus heteromorphus CBS 117.55

Class: Amino-acid biosynthesis. Proteins placed by automatic annotation (unreviewed entries).

Sub-pathway: (4-hydroxyphenyl)pyruvate from prephenate (NADP(+) route)
Step 1 of 1: prephenate dehydrogenase (NADP(+)) (EC 1.3.1.13). Genes: BO70DRAFT_360547 (A0A317WP32)
  prephenate + NADP(+) = 3-(4-hydroxyphenyl)pyruvate + CO2 + NADPH [RHEA:21640]
